Organism: Linum usitatissimum
Source: PlantRegMap

Targets with a motif in a conserved element (1769):
Lus10014002.g Lus10039816.g Lus10017252.g Lus10022399.g Lus10000518.g Lus10014294.g Lus10038185.g Lus10008933.g Lus10016555.g Lus10010923.g Lus10000707.g Lus10030423.g Lus10034083.g Lus10038739.g Lus10001970.g Lus10019592.g Lus10016967.g Lus10008254.g Lus10000985.g Lus10015238.g Lus10003605.g Lus10029340.g Lus10032509.g Lus10014421.g Lus10019636.g
Lus10009602.g Lus10010742.g Lus10001363.g Lus10041308.g Lus10016964.g Lus10015701.g Lus10004852.g Lus10023467.g Lus10004804.g Lus10013849.g Lus10024160.g Lus10006739.g Lus10033754.g Lus10035207.g Lus10012744.g Lus10028445.g Lus10011054.g Lus10017333.g Lus10007123.g Lus10038005.g Lus10001837.g Lus10042536.g Lus10026222.g Lus10030729.g Lus10021707.g
Lus10027323.g Lus10036339.g Lus10032297.g Lus10032675.g Lus10005419.g Lus10041727.g Lus10003503.g Lus10038942.g Lus10027347.g Lus10032262.g Lus10018412.g Lus10022347.g Lus10013460.g Lus10043003.g Lus10005112.g Lus10008518.g Lus10024883.g Lus10014665.g Lus10003031.g Lus10027541.g Lus10021531.g Lus10030183.g Lus10040030.g Lus10017404.g Lus10031203.g
Lus10003958.g Lus10011824.g Lus10035133.g Lus10038364.g Lus10012723.g Lus10007953.g Lus10007907.g Lus10035093.g Lus10013048.g Lus10036390.g Lus10006798.g Lus10031085.g Lus10035512.g Lus10014319.g Lus10042065.g Lus10010276.g Lus10012426.g Lus10000663.g Lus10037630.g Lus10007319.g Lus10033984.g Lus10011138.g Lus10042258.g Lus10009021.g Lus10011406.g
Lus10018423.g Lus10020655.g Lus10019034.g Lus10036801.g Lus10012974.g Lus10030433.g Lus10001935.g Lus10041108.g Lus10020418.g Lus10013856.g Lus10004216.g Lus10016086.g Lus10004978.g Lus10020289.g Lus10012611.g Lus10003788.g Lus10037290.g Lus10013941.g Lus10042004.g Lus10031005.g Lus10012516.g Lus10004807.g Lus10011343.g Lus10008139.g Lus10007294.g
Lus10034154.g Lus10013929.g Lus10038286.g Lus10036538.g Lus10003536.g Lus10040498.g Lus10030346.g Lus10002997.g Lus10028537.g Lus10030835.g Lus10018689.g Lus10000375.g Lus10003573.g Lus10034694.g Lus10008848.g Lus10035521.g Lus10040587.g Lus10028656.g Lus10018508.g Lus10015221.g Lus10007963.g Lus10003271.g Lus10042909.g Lus10001642.g Lus10028564.g
Lus10027873.g Lus10021631.g Lus10013298.g Lus10011361.g Lus10019816.g Lus10009778.g Lus10012753.g Lus10030098.g Lus10032123.g Lus10043294.g Lus10040275.g Lus10005295.g Lus10031563.g Lus10026313.g Lus10034488.g Lus10030029.g Lus10012930.g Lus10003266.g Lus10021769.g Lus10034642.g Lus10038497.g Lus10030120.g Lus10034862.g Lus10002441.g Lus10015381.g
Lus10026477.g Lus10035148.g Lus10019413.g Lus10041419.g Lus10011128.g Lus10014821.g Lus10040944.g Lus10019345.g Lus10040436.g Lus10037622.g Lus10026905.g Lus10015575.g Lus10015058.g Lus10029944.g Lus10041882.g Lus10030502.g Lus10007552.g Lus10023506.g Lus10025228.g Lus10015781.g Lus10019194.g Lus10040780.g Lus10004538.g Lus10006664.g Lus10000822.g
Lus10016413.g Lus10036534.g Lus10009891.g Lus10001977.g Lus10006233.g Lus10031306.g Lus10012871.g Lus10005519.g Lus10026696.g Lus10002024.g Lus10007854.g Lus10033478.g Lus10022813.g Lus10006587.g Lus10013932.g Lus10026614.g Lus10029768.g Lus10005410.g Lus10001349.g Lus10012909.g Lus10003875.g Lus10037479.g Lus10002588.g Lus10027609.g Lus10029283.g
Lus10019242.g Lus10041022.g Lus10035338.g Lus10043157.g Lus10042797.g Lus10031769.g Lus10025490.g Lus10034347.g Lus10027264.g Lus10004618.g Lus10042572.g Lus10017493.g Lus10013214.g Lus10031400.g Lus10013312.g Lus10010409.g Lus10021892.g Lus10028822.g Lus10025822.g Lus10008473.g Lus10040804.g Lus10005019.g Lus10031537.g Lus10043113.g Lus10002710.g
Lus10001787.g Lus10040361.g Lus10031559.g Lus10008865.g Lus10028699.g Lus10026895.g Lus10036498.g Lus10013338.g Lus10026103.g Lus10028957.g Lus10016607.g Lus10040484.g Lus10012051.g Lus10019666.g Lus10010858.g Lus10010765.g Lus10041384.g Lus10025833.g Lus10034554.g Lus10035353.g Lus10030212.g Lus10005342.g Lus10016307.g Lus10037297.g Lus10016736.g
Lus10010450.g Lus10038503.g Lus10012936.g Lus10023238.g Lus10014041.g Lus10034551.g Lus10020456.g Lus10042031.g Lus10037134.g Lus10012481.g Lus10036916.g Lus10006958.g Lus10031681.g Lus10012857.g Lus10011785.g Lus10041556.g Lus10040162.g Lus10016969.g Lus10001644.g Lus10042069.g Lus10026429.g Lus10027812.g Lus10011500.g Lus10015694.g Lus10032234.g
Lus10028591.g Lus10030679.g Lus10002843.g Lus10006973.g Lus10018533.g Lus10037558.g Lus10010150.g Lus10034517.g Lus10011691.g Lus10032635.g Lus10043224.g Lus10018236.g Lus10010447.g Lus10023205.g Lus10005429.g Lus10002963.g Lus10030601.g Lus10040183.g Lus10020322.g Lus10023993.g Lus10040659.g Lus10015071.g Lus10037411.g Lus10031338.g Lus10031346.g
Lus10000844.g Lus10032603.g Lus10005715.g Lus10009022.g Lus10033836.g Lus10024885.g Lus10021293.g Lus10016246.g Lus10005030.g Lus10006058.g Lus10032067.g Lus10014309.g Lus10027633.g Lus10019030.g Lus10004743.g Lus10016084.g Lus10028582.g Lus10024768.g Lus10036683.g Lus10013354.g Lus10025446.g Lus10025667.g Lus10002246.g Lus10033749.g Lus10039019.g
Lus10017946.g Lus10016533.g Lus10006066.g Lus10026896.g Lus10042367.g Lus10024878.g Lus10031259.g Lus10035876.g Lus10001760.g Lus10000381.g Lus10024958.g Lus10027195.g Lus10035602.g Lus10008007.g Lus10007775.g Lus10035513.g Lus10027199.g Lus10032594.g Lus10021511.g Lus10023705.g Lus10026772.g Lus10034688.g Lus10026749.g Lus10011506.g Lus10018537.g
Lus10003811.g Lus10017110.g Lus10013274.g Lus10031126.g Lus10002385.g Lus10041511.g Lus10022083.g Lus10018830.g Lus10032753.g Lus10015838.g Lus10035310.g Lus10010641.g Lus10015909.g Lus10010990.g Lus10020898.g Lus10010789.g Lus10007007.g Lus10038229.g Lus10008166.g Lus10040161.g Lus10018795.g Lus10026863.g Lus10010795.g Lus10005926.g Lus10006602.g
Lus10023077.g Lus10039793.g Lus10033531.g Lus10005357.g Lus10007206.g Lus10033715.g Lus10019822.g Lus10006527.g Lus10032003.g Lus10019976.g Lus10042873.g Lus10037849.g Lus10043427.g Lus10012972.g Lus10012215.g Lus10008451.g Lus10022849.g Lus10020930.g Lus10017620.g Lus10026849.g Lus10039440.g Lus10023397.g Lus10024521.g Lus10011572.g Lus10013689.g
Lus10033316.g Lus10026182.g Lus10033965.g Lus10042509.g Lus10007901.g Lus10033448.g Lus10003664.g Lus10025057.g Lus10035829.g Lus10020198.g Lus10019264.g Lus10017138.g Lus10023781.g Lus10030811.g Lus10001294.g Lus10001025.g Lus10034578.g Lus10036743.g Lus10012223.g Lus10026016.g Lus10003032.g Lus10034469.g Lus10010740.g Lus10040857.g Lus10007189.g
Lus10028583.g Lus10038414.g Lus10024879.g Lus10013329.g Lus10037591.g Lus10009133.g Lus10039173.g Lus10032194.g Lus10017723.g Lus10008847.g Lus10020964.g Lus10009137.g Lus10034116.g Lus10031574.g Lus10018490.g Lus10031529.g Lus10021963.g Lus10018899.g Lus10000298.g Lus10012076.g Lus10030620.g Lus10024609.g Lus10010722.g Lus10019252.g Lus10029889.g
Lus10017681.g Lus10005518.g Lus10020517.g Lus10007330.g Lus10023925.g Lus10002920.g Lus10008238.g Lus10031573.g Lus10009018.g Lus10034345.g Lus10024682.g Lus10017974.g Lus10034695.g Lus10034947.g Lus10025526.g Lus10012579.g Lus10041451.g Lus10040447.g Lus10004403.g Lus10008988.g Lus10036116.g Lus10028258.g Lus10038930.g Lus10008628.g Lus10008742.g
Lus10029975.g Lus10019646.g Lus10009335.g Lus10036596.g Lus10038256.g Lus10016032.g Lus10026351.g Lus10012970.g Lus10023237.g Lus10006771.g Lus10031706.g Lus10003258.g Lus10034084.g Lus10037069.g Lus10035183.g Lus10000734.g Lus10024248.g Lus10040847.g Lus10021050.g Lus10021623.g Lus10036552.g Lus10026155.g Lus10024725.g Lus10019451.g Lus10026282.g
Lus10022867.g Lus10016834.g Lus10036353.g Lus10012700.g Lus10011881.g Lus10022609.g Lus10019914.g Lus10032128.g Lus10040049.g Lus10041884.g Lus10043269.g Lus10014993.g Lus10040799.g Lus10013778.g Lus10020290.g Lus10018139.g Lus10000499.g Lus10042199.g Lus10014199.g Lus10034700.g Lus10030402.g Lus10020435.g Lus10040678.g Lus10008031.g Lus10036996.g
Lus10019240.g Lus10027281.g Lus10041533.g Lus10043041.g Lus10036767.g Lus10029995.g Lus10020393.g Lus10038911.g Lus10015959.g Lus10022826.g Lus10030361.g Lus10026101.g Lus10007913.g Lus10034830.g Lus10042431.g Lus10035265.g Lus10017563.g Lus10020284.g Lus10018930.g Lus10001857.g Lus10015330.g Lus10015800.g Lus10014430.g Lus10036974.g Lus10003432.g
Lus10020619.g Lus10013540.g Lus10007743.g Lus10000789.g Lus10020132.g Lus10027804.g Lus10001815.g Lus10018933.g Lus10012009.g Lus10031977.g Lus10032558.g Lus10038882.g Lus10035333.g Lus10040985.g Lus10028056.g Lus10020837.g Lus10028748.g Lus10029996.g Lus10009855.g Lus10023982.g Lus10028787.g Lus10030585.g Lus10037489.g Lus10030030.g Lus10034397.g
Lus10018801.g Lus10029795.g Lus10018275.g Lus10005041.g Lus10043129.g Lus10011101.g Lus10003959.g Lus10023839.g Lus10008080.g Lus10026673.g Lus10023873.g Lus10008817.g Lus10021997.g Lus10029420.g Lus10002241.g Lus10001847.g Lus10030088.g Lus10041673.g Lus10023466.g Lus10039537.g Lus10012657.g Lus10035387.g Lus10037838.g Lus10030257.g Lus10015936.g
Lus10038861.g Lus10042525.g Lus10016205.g Lus10021470.g Lus10013353.g Lus10040461.g Lus10010529.g Lus10007284.g Lus10015892.g Lus10007318.g Lus10009633.g Lus10012007.g Lus10040279.g Lus10041336.g Lus10001101.g Lus10043447.g Lus10026361.g Lus10038399.g Lus10006881.g Lus10006304.g Lus10027776.g Lus10002823.g Lus10021302.g Lus10037239.g Lus10035659.g
Lus10005628.g Lus10006403.g Lus10010707.g Lus10011860.g Lus10006615.g Lus10023468.g Lus10032191.g Lus10023810.g Lus10020474.g Lus10013762.g Lus10016872.g Lus10003657.g Lus10037710.g Lus10019496.g Lus10024979.g Lus10003743.g Lus10030225.g Lus10004412.g Lus10035470.g Lus10033184.g Lus10012270.g Lus10043238.g Lus10006871.g Lus10028972.g Lus10040757.g
Lus10025635.g Lus10007150.g Lus10010824.g Lus10020884.g Lus10005702.g Lus10037883.g Lus10033489.g Lus10020180.g Lus10017615.g Lus10015999.g Lus10011379.g Lus10027742.g Lus10023102.g Lus10000735.g Lus10022675.g Lus10016004.g Lus10029886.g Lus10041573.g Lus10011065.g Lus10011102.g Lus10030809.g Lus10022290.g Lus10012403.g Lus10027403.g Lus10043206.g
Lus10030164.g Lus10025079.g Lus10004228.g Lus10019578.g Lus10006059.g Lus10025871.g Lus10005459.g Lus10021551.g Lus10005816.g Lus10022753.g Lus10033366.g Lus10014845.g Lus10003524.g Lus10023879.g Lus10031366.g Lus10021196.g Lus10038512.g Lus10001265.g Lus10028817.g Lus10032604.g Lus10005066.g Lus10030619.g Lus10031735.g Lus10019695.g Lus10019208.g
Lus10038076.g Lus10011208.g Lus10003957.g Lus10012272.g Lus10012476.g Lus10017617.g Lus10023515.g Lus10026035.g Lus10031178.g Lus10025287.g Lus10018974.g Lus10037636.g Lus10001441.g Lus10038496.g Lus10032170.g Lus10027152.g Lus10031491.g Lus10022547.g Lus10035288.g Lus10031658.g Lus10021377.g Lus10042484.g Lus10022356.g Lus10036831.g Lus10004477.g
Lus10005967.g Lus10029220.g Lus10029272.g Lus10013370.g Lus10007955.g Lus10015292.g Lus10018051.g Lus10009519.g Lus10001404.g Lus10013425.g Lus10011762.g Lus10004604.g Lus10020321.g Lus10018451.g Lus10025518.g Lus10041424.g Lus10019903.g Lus10017968.g Lus10035472.g Lus10038850.g Lus10011493.g Lus10037947.g Lus10006466.g Lus10030869.g Lus10012387.g
Lus10024052.g Lus10017728.g Lus10005244.g Lus10041514.g Lus10002810.g Lus10033445.g Lus10014239.g Lus10018468.g Lus10041612.g Lus10038681.g Lus10014698.g Lus10040218.g Lus10034748.g Lus10003675.g Lus10006439.g Lus10004099.g Lus10021088.g Lus10027972.g Lus10005456.g Lus10014764.g Lus10000315.g Lus10001221.g Lus10034628.g Lus10015572.g Lus10012288.g
Lus10020053.g Lus10016536.g Lus10022962.g Lus10012593.g Lus10043222.g Lus10022395.g Lus10026980.g Lus10036211.g Lus10013653.g Lus10016790.g Lus10011232.g Lus10012158.g Lus10036839.g Lus10020639.g Lus10013119.g Lus10036128.g Lus10008839.g Lus10024040.g Lus10031219.g Lus10025651.g Lus10015692.g Lus10030301.g Lus10015366.g Lus10020179.g Lus10010322.g
Lus10039746.g Lus10007064.g Lus10010536.g Lus10027802.g Lus10008462.g Lus10015415.g Lus10008082.g Lus10009659.g Lus10031087.g Lus10022560.g Lus10042631.g Lus10021622.g Lus10005364.g Lus10013352.g Lus10037611.g Lus10036826.g Lus10009305.g Lus10007613.g Lus10032741.g Lus10015728.g Lus10004201.g Lus10002700.g Lus10011290.g Lus10008782.g Lus10011005.g
Lus10035665.g Lus10034199.g Lus10039667.g Lus10018400.g Lus10032391.g Lus10037334.g Lus10034564.g Lus10032124.g Lus10014827.g Lus10031356.g Lus10034405.g Lus10011850.g Lus10022097.g Lus10008390.g Lus10017480.g Lus10043360.g Lus10007280.g Lus10034889.g Lus10027282.g Lus10011300.g Lus10010752.g Lus10010277.g Lus10028225.g Lus10031826.g Lus10019945.g
Lus10001004.g Lus10031754.g Lus10020480.g Lus10028301.g Lus10019038.g Lus10006169.g Lus10025889.g Lus10040388.g Lus10011094.g Lus10005226.g Lus10026839.g Lus10009951.g Lus10040294.g Lus10023312.g Lus10042214.g Lus10006095.g Lus10027398.g Lus10021396.g Lus10022756.g Lus10030890.g Lus10041924.g Lus10025127.g Lus10000813.g Lus10018679.g Lus10040669.g
Lus10028803.g Lus10022333.g Lus10005104.g Lus10020494.g Lus10018984.g Lus10014703.g Lus10042982.g Lus10041291.g Lus10024847.g Lus10021790.g Lus10018805.g Lus10008025.g Lus10029574.g Lus10033433.g Lus10026064.g Lus10012816.g Lus10017965.g Lus10006643.g Lus10005259.g Lus10015080.g Lus10004102.g Lus10041267.g Lus10038200.g Lus10028963.g Lus10039755.g
Lus10042556.g Lus10019311.g Lus10011499.g Lus10032206.g Lus10027952.g Lus10017879.g Lus10007495.g Lus10031158.g Lus10026088.g Lus10001542.g Lus10015908.g Lus10043176.g Lus10039825.g Lus10002876.g Lus10034655.g Lus10019902.g Lus10022789.g Lus10037501.g Lus10036458.g Lus10026001.g Lus10028685.g Lus10043108.g Lus10005242.g Lus10033966.g Lus10042189.g
Lus10029665.g Lus10028555.g Lus10031532.g Lus10003128.g Lus10033056.g Lus10027515.g Lus10027832.g Lus10011106.g Lus10015989.g Lus10009136.g Lus10009399.g Lus10010872.g Lus10035337.g Lus10006844.g Lus10027172.g Lus10030614.g Lus10041245.g Lus10042327.g Lus10019104.g Lus10016614.g Lus10005668.g Lus10015083.g Lus10022361.g Lus10031734.g Lus10023581.g
Lus10029853.g Lus10019889.g Lus10020069.g Lus10034018.g Lus10008719.g Lus10040007.g Lus10016464.g Lus10038424.g Lus10040970.g Lus10011893.g Lus10008417.g Lus10002407.g Lus10003554.g Lus10010404.g Lus10017846.g Lus10010407.g Lus10038524.g Lus10020515.g Lus10025209.g Lus10013847.g Lus10020888.g Lus10031038.g Lus10031257.g Lus10043040.g Lus10031128.g
Lus10006392.g Lus10039349.g Lus10023800.g Lus10018869.g Lus10020516.g Lus10005889.g Lus10036879.g Lus10004917.g Lus10026275.g Lus10029270.g Lus10038083.g Lus10005258.g Lus10022882.g Lus10032193.g Lus10040900.g Lus10014960.g Lus10035758.g Lus10015793.g Lus10043237.g Lus10029289.g Lus10026865.g Lus10018592.g Lus10039156.g Lus10000525.g Lus10000590.g
Lus10009686.g Lus10032592.g Lus10009539.g Lus10002798.g Lus10025350.g Lus10032343.g Lus10022431.g Lus10026125.g Lus10030665.g Lus10022300.g Lus10018896.g Lus10001624.g Lus10010203.g Lus10016087.g Lus10034417.g Lus10018315.g Lus10038812.g Lus10011576.g Lus10031417.g Lus10031885.g Lus10041100.g Lus10022085.g Lus10042915.g Lus10001126.g Lus10022854.g
Lus10042110.g Lus10020943.g Lus10006635.g Lus10036776.g Lus10004640.g Lus10027042.g Lus10040638.g Lus10005110.g Lus10021432.g Lus10040782.g Lus10020735.g Lus10041811.g Lus10001278.g Lus10004729.g Lus10017311.g Lus10030586.g Lus10031502.g Lus10025239.g Lus10027932.g Lus10023637.g Lus10028087.g Lus10002481.g Lus10017385.g Lus10029191.g Lus10024322.g
Lus10033683.g Lus10023103.g Lus10037767.g Lus10034844.g Lus10012534.g Lus10028409.g Lus10015906.g Lus10031953.g Lus10023949.g Lus10007317.g Lus10018561.g Lus10027179.g Lus10011376.g Lus10014038.g Lus10019973.g Lus10001002.g Lus10002171.g Lus10003934.g Lus10014464.g Lus10031247.g Lus10036519.g Lus10031084.g Lus10028671.g Lus10002206.g Lus10006069.g
Lus10016462.g Lus10009563.g Lus10016078.g Lus10020505.g Lus10029733.g Lus10042448.g Lus10013152.g Lus10011412.g Lus10005966.g Lus10022740.g Lus10025856.g Lus10035393.g Lus10038206.g Lus10004543.g Lus10010693.g Lus10036766.g Lus10035247.g Lus10033748.g Lus10026608.g Lus10002664.g Lus10025232.g Lus10036132.g Lus10022933.g Lus10032925.g Lus10037450.g
Lus10008457.g Lus10020319.g Lus10037468.g Lus10008186.g Lus10010598.g Lus10012612.g Lus10033826.g Lus10015496.g Lus10039471.g Lus10011880.g Lus10034606.g Lus10042071.g Lus10027255.g Lus10006467.g Lus10001688.g Lus10040123.g Lus10027990.g Lus10028290.g Lus10017341.g Lus10000432.g Lus10011970.g Lus10028589.g Lus10029332.g Lus10007253.g Lus10009270.g
Lus10025688.g Lus10011800.g Lus10022565.g Lus10015219.g Lus10013350.g Lus10026567.g Lus10025436.g Lus10041410.g Lus10013037.g Lus10024371.g Lus10041377.g Lus10004489.g Lus10024959.g Lus10034253.g Lus10006384.g Lus10006846.g Lus10020754.g Lus10024655.g Lus10040658.g Lus10003373.g Lus10027358.g Lus10041883.g Lus10017197.g Lus10042574.g Lus10025692.g
Lus10043484.g Lus10015782.g Lus10016645.g Lus10041743.g Lus10002858.g Lus10002996.g Lus10018364.g Lus10026680.g Lus10028352.g Lus10028854.g Lus10030243.g Lus10000853.g Lus10023313.g Lus10030600.g Lus10003715.g Lus10019491.g Lus10039290.g Lus10037164.g Lus10008835.g Lus10033573.g Lus10040700.g Lus10016074.g Lus10026395.g Lus10025605.g Lus10036032.g
Lus10031004.g Lus10041750.g Lus10022766.g Lus10016419.g Lus10025816.g Lus10026856.g Lus10015731.g Lus10018145.g Lus10040872.g Lus10024124.g Lus10035615.g Lus10030651.g Lus10034668.g Lus10010410.g Lus10019875.g Lus10007244.g Lus10025401.g Lus10006260.g Lus10009309.g Lus10014037.g Lus10006042.g Lus10002298.g Lus10021861.g Lus10025069.g Lus10001672.g
Lus10004464.g Lus10021159.g Lus10034908.g Lus10032796.g Lus10043317.g Lus10016266.g Lus10030242.g Lus10030249.g Lus10009892.g Lus10019235.g Lus10036476.g Lus10039263.g Lus10009416.g Lus10015157.g Lus10032291.g Lus10004796.g Lus10000924.g Lus10003194.g Lus10018695.g Lus10014155.g Lus10040315.g Lus10036319.g Lus10017322.g Lus10043295.g Lus10022617.g
Lus10006616.g Lus10025442.g Lus10018170.g Lus10024912.g Lus10001671.g Lus10042589.g Lus10018402.g Lus10016780.g Lus10024556.g Lus10010413.g Lus10016858.g Lus10038890.g Lus10011744.g Lus10029011.g Lus10035930.g Lus10011637.g Lus10005106.g Lus10037247.g Lus10006272.g Lus10021901.g Lus10017360.g Lus10038355.g Lus10014356.g Lus10010761.g Lus10030034.g
Lus10041938.g Lus10030598.g Lus10011575.g Lus10031678.g Lus10036251.g Lus10007734.g Lus10008504.g Lus10015101.g Lus10030095.g Lus10036788.g Lus10041746.g Lus10012102.g Lus10036611.g Lus10020572.g Lus10015228.g Lus10002492.g Lus10034633.g Lus10031422.g Lus10041598.g Lus10029902.g Lus10008693.g Lus10014766.g Lus10040801.g Lus10038996.g Lus10027295.g
Lus10023793.g Lus10024310.g Lus10026729.g Lus10030129.g Lus10026504.g Lus10026017.g Lus10019321.g Lus10018755.g Lus10000938.g Lus10037014.g Lus10002598.g Lus10016321.g Lus10011660.g Lus10007764.g Lus10021497.g Lus10018678.g Lus10002978.g Lus10010238.g Lus10015102.g Lus10017390.g Lus10036453.g Lus10018879.g Lus10017193.g Lus10009654.g Lus10001461.g
Lus10010967.g Lus10029070.g Lus10025397.g Lus10004336.g Lus10010361.g Lus10040418.g Lus10018612.g Lus10004474.g Lus10027452.g Lus10039298.g Lus10029113.g Lus10020931.g Lus10036840.g Lus10037141.g Lus10003570.g Lus10041039.g Lus10023719.g Lus10038255.g Lus10033563.g Lus10032039.g Lus10028169.g Lus10023658.g Lus10010667.g Lus10024597.g Lus10040399.g
Lus10014988.g Lus10034658.g Lus10039278.g Lus10032485.g Lus10003418.g Lus10034257.g Lus10000555.g Lus10024396.g Lus10001517.g Lus10034217.g Lus10014562.g Lus10014325.g Lus10030478.g Lus10030443.g Lus10030889.g Lus10026404.g Lus10016926.g Lus10019444.g Lus10043182.g Lus10038511.g Lus10032409.g Lus10000937.g Lus10040823.g Lus10036655.g Lus10032057.g
Lus10027454.g Lus10028179.g Lus10003235.g Lus10015315.g Lus10024659.g Lus10022815.g Lus10011261.g Lus10040219.g Lus10018542.g Lus10034252.g Lus10029432.g Lus10024323.g Lus10020510.g Lus10025614.g Lus10003246.g Lus10009551.g Lus10009845.g Lus10009801.g Lus10028719.g Lus10016943.g Lus10040870.g Lus10018053.g Lus10042231.g Lus10033129.g Lus10012275.g
Lus10008408.g Lus10040662.g Lus10029613.g Lus10034514.g Lus10018247.g Lus10011918.g Lus10021941.g Lus10038951.g Lus10030503.g Lus10018941.g Lus10000767.g Lus10035224.g Lus10025479.g Lus10038217.g Lus10005365.g Lus10042683.g Lus10024942.g Lus10001102.g Lus10015896.g Lus10010235.g Lus10013487.g Lus10032397.g Lus10016447.g Lus10029591.g Lus10003480.g
Lus10019304.g Lus10023801.g Lus10041500.g Lus10024025.g Lus10016916.g Lus10023632.g Lus10040232.g Lus10025898.g Lus10004405.g Lus10042557.g Lus10021628.g Lus10006469.g Lus10039224.g Lus10002025.g Lus10018905.g Lus10005384.g Lus10011647.g Lus10023307.g Lus10039356.g Lus10033262.g Lus10003898.g Lus10021371.g Lus10008505.g Lus10036531.g Lus10029870.g
Lus10038350.g Lus10018560.g Lus10018421.g Lus10029731.g Lus10006321.g Lus10036675.g Lus10017015.g Lus10036329.g Lus10016513.g Lus10022936.g Lus10004021.g Lus10010931.g Lus10024435.g Lus10007906.g Lus10019579.g Lus10011580.g Lus10020947.g Lus10019707.g Lus10008189.g Lus10021964.g Lus10010442.g Lus10031521.g Lus10018076.g Lus10005216.g Lus10022724.g
Lus10022775.g Lus10028661.g Lus10042559.g Lus10041725.g Lus10011621.g Lus10032342.g Lus10024412.g Lus10007679.g Lus10035205.g Lus10015425.g Lus10036877.g Lus10040071.g Lus10015004.g Lus10024860.g Lus10043342.g Lus10039527.g Lus10001656.g Lus10001251.g Lus10036544.g Lus10039404.g Lus10037448.g Lus10036051.g Lus10004889.g Lus10001818.g Lus10010935.g
Lus10008478.g Lus10007322.g Lus10020245.g Lus10027192.g Lus10015247.g Lus10027786.g Lus10005938.g Lus10039475.g Lus10002314.g Lus10030162.g Lus10020325.g Lus10009115.g Lus10004962.g Lus10006931.g Lus10031959.g Lus10015119.g Lus10006654.g Lus10022788.g Lus10025294.g Lus10011504.g Lus10042354.g Lus10018024.g Lus10004283.g Lus10043142.g Lus10031561.g
Lus10024973.g Lus10013940.g Lus10009252.g Lus10022301.g Lus10030694.g Lus10018863.g Lus10008278.g Lus10017966.g Lus10013493.g Lus10020873.g Lus10005923.g Lus10029593.g Lus10001956.g Lus10007274.g Lus10015362.g Lus10029990.g Lus10035273.g Lus10028599.g Lus10022342.g Lus10033594.g Lus10040711.g Lus10030389.g Lus10038945.g Lus10037663.g Lus10001663.g
Lus10014996.g Lus10039670.g Lus10010107.g Lus10019774.g Lus10043148.g Lus10018727.g Lus10010268.g Lus10016431.g Lus10029071.g Lus10030874.g Lus10035332.g Lus10020462.g Lus10008590.g Lus10038729.g Lus10019506.g Lus10022654.g Lus10031462.g Lus10039752.g Lus10029782.g Lus10019531.g Lus10021242.g Lus10008603.g Lus10002335.g Lus10022951.g Lus10002740.g
Lus10034726.g Lus10035315.g Lus10030250.g Lus10000881.g Lus10038012.g Lus10040038.g Lus10002811.g Lus10019467.g Lus10029925.g Lus10033215.g Lus10006610.g Lus10024530.g Lus10034988.g Lus10025737.g Lus10029114.g Lus10030883.g Lus10017568.g Lus10043029.g Lus10023376.g Lus10035570.g Lus10032728.g Lus10002789.g Lus10038963.g Lus10041802.g Lus10034137.g
Lus10018115.g Lus10011062.g Lus10018759.g Lus10024716.g Lus10040176.g Lus10013983.g Lus10023412.g Lus10022646.g Lus10016608.g Lus10013659.g Lus10022814.g Lus10012431.g Lus10010256.g Lus10001781.g Lus10036682.g Lus10020068.g Lus10017128.g Lus10014014.g Lus10039561.g Lus10012783.g Lus10018894.g Lus10015251.g Lus10010108.g Lus10020801.g Lus10042702.g
Lus10012268.g Lus10026583.g Lus10021492.g Lus10030904.g Lus10036340.g Lus10016937.g Lus10021284.g Lus10030666.g Lus10032508.g Lus10011195.g Lus10031049.g Lus10014059.g Lus10038108.g Lus10013358.g Lus10004693.g Lus10013717.g Lus10018246.g Lus10021813.g Lus10040293.g Lus10021783.g Lus10016127.g Lus10014376.g Lus10029273.g Lus10009836.g Lus10008834.g
Lus10031722.g Lus10000299.g Lus10006436.g Lus10000872.g Lus10026027.g Lus10011851.g Lus10009265.g Lus10024344.g Lus10001111.g Lus10014756.g Lus10039770.g Lus10038908.g Lus10040848.g Lus10025072.g Lus10008242.g Lus10026671.g Lus10009386.g Lus10007366.g Lus10022798.g Lus10006416.g Lus10040663.g Lus10006017.g Lus10025116.g Lus10041601.g Lus10018007.g
Lus10031143.g Lus10042030.g Lus10041328.g Lus10011985.g Lus10037698.g Lus10013468.g Lus10032972.g Lus10008305.g Lus10010280.g Lus10016042.g Lus10015314.g Lus10033582.g Lus10015152.g Lus10012941.g Lus10019493.g Lus10018985.g Lus10008872.g Lus10017030.g Lus10028676.g Lus10000492.g Lus10024097.g Lus10027360.g Lus10021754.g Lus10005892.g Lus10027426.g
Lus10016915.g Lus10040197.g Lus10015187.g Lus10012835.g Lus10004708.g Lus10027863.g Lus10036367.g Lus10037942.g Lus10018848.g Lus10038965.g Lus10019800.g Lus10012837.g Lus10032122.g Lus10003620.g Lus10009873.g Lus10022597.g Lus10035653.g Lus10014517.g Lus10020242.g Lus10020783.g Lus10032780.g Lus10009052.g Lus10023902.g Lus10012826.g Lus10007514.g
Lus10041079.g Lus10014981.g Lus10007745.g Lus10024004.g Lus10040006.g Lus10007965.g Lus10024848.g Lus10010406.g Lus10021839.g Lus10002027.g Lus10021495.g Lus10027537.g Lus10042575.g Lus10010285.g Lus10012277.g Lus10007888.g Lus10040343.g Lus10021427.g Lus10028503.g Lus10021354.g Lus10028909.g Lus10030449.g Lus10034834.g Lus10031069.g Lus10023751.g
Lus10042591.g Lus10012814.g Lus10027133.g Lus10036647.g Lus10029760.g Lus10023182.g Lus10021263.g Lus10015404.g Lus10007220.g Lus10018094.g Lus10033117.g Lus10017776.g Lus10013403.g Lus10030759.g Lus10009147.g Lus10015919.g Lus10043384.g Lus10016085.g Lus10018288.g

Regulon: Lus10013186.g targets
